Pentose and glucuronate interconversions in Pasteurella caecimuris NM44 TS2 9
Subsystem of AGORA2 Pasteurella caecimuris NM44 TS2 9, a genome-scale metabolic model of Pasteurella caecimuris NM44 TS2 9, version 2.01. It holds 11 reactions and 10 genes.
Reactions are grouped by the subsystem they have in other AGORA2 strains.

- D-ribulose 5-phosphate(2-) <-> D-Arabinose 5-phosphate in the cytoplasm. arabinose-5-phosphate isomerase (EC 5.3.1.13), encoded by Pasteurella_caecimuris_NM44_TS2_9__.RAST.CDS.798.
- L-arabinose <-> L-Ribulose in the cytoplasm. L-arabinose isomerase (EC 5.3.1.4), encoded by Pasteurella_caecimuris_NM44_TS2_9__.RAST.CDS.1606.
- D-glucuronate <-> D-Fructuronate in the cytoplasm. glucuronate isomerase (D-glucuronate) (EC 5.3.1.12), encoded by Pasteurella_caecimuris_NM44_TS2_9__.RAST.CDS.2229.
- D-Mannonate + NAD+ <-> D-Fructuronate + H+ + NADH in the cytoplasm. Mannonate oxidoreductase (EC 1.1.1.57), encoded by Pasteurella_caecimuris_NM44_TS2_9__.RAST.CDS.2228.
- D-Galacturonate <-> D-Tagaturonate in the cytoplasm. glucuronate isomerase (D-galacturonate) (EC 5.3.1.12), encoded by Pasteurella_caecimuris_NM44_TS2_9__.RAST.CDS.2229.
- D-Mannonate -> 2-Dehydro-3-deoxy-D-gluconate + H2O in the cytoplasm. D-mannonate hydrolyase (EC 4.2.1.8), encoded by Pasteurella_caecimuris_NM44_TS2_9__.RAST.CDS.2231 or Pasteurella_caecimuris_NM44_TS2_9__.RAST.CDS.2220.
- 2-Dehydro-3-deoxy-D-gluconate + ATP -> 2-Dehydro-3-deoxy-D-gluconate 6-phosphate + ADP + H+ in the cytoplasm. 2-dehydro-3-deoxygluconokinase (EC 2.7.1.178, 2.7.1.45), encoded by Pasteurella_caecimuris_NM44_TS2_9__.RAST.CDS.2227.
- L-Ribulose 5-phosphate <-> D-xylulose 5-phosphate(2-) in the cytoplasm. L-ribulose-phosphate 4-epimerase (EC 5.1.3.4), encoded by Pasteurella_caecimuris_NM44_TS2_9__.RAST.CDS.1005.
- aldehydo-D-xylose <-> D-xylulose in the cytoplasm. xylose isomerase (EC 5.3.1.5), encoded by Pasteurella_caecimuris_NM44_TS2_9__.RAST.CDS.319.
- 3-dehydro-L-gulonate + NADP+ <-> (4R,5S)-4,5,6-trihydroxy-2,3-dioxohexanoate + H+ + NADPH in the cytoplasm. 3-Dehydro-L-gulonate:NAD+ 2-oxidoreductase (EC 1.1.1.130), encoded by Pasteurella_caecimuris_NM44_TS2_9__.RAST.CDS.1490.
- (4R,5S)-4,5,6-trihydroxy-2,3-dioxohexanoate + H+ + NADH -> 3-dehydro-L-gulonate + NAD+ in the cytoplasm. 2,3 dioxo-L-gulonate reductase (EC 1.1.1.-), encoded by Pasteurella_caecimuris_NM44_TS2_9__.RAST.CDS.1490.

Genes: Pasteurella_caecimuris_NM44_TS2_9__.RAST.CDS.1490, Pasteurella_caecimuris_NM44_TS2_9__.RAST.CDS.798, Pasteurella_caecimuris_NM44_TS2_9__.RAST.CDS.1606, Pasteurella_caecimuris_NM44_TS2_9__.RAST.CDS.2227, Pasteurella_caecimuris_NM44_TS2_9__.RAST.CDS.2229, Pasteurella_caecimuris_NM44_TS2_9__.RAST.CDS.2228, Pasteurella_caecimuris_NM44_TS2_9__.RAST.CDS.2231, Pasteurella_caecimuris_NM44_TS2_9__.RAST.CDS.2220, Pasteurella_caecimuris_NM44_TS2_9__.RAST.CDS.1005, Pasteurella_caecimuris_NM44_TS2_9__.RAST.CDS.319